A KEGG organism pathway
Organism: Lysobacter gummosus (Prokaryotes > Bacteria > other Gammaproteobacteria > Lysobacter)
The steps and any description are KEGG's general ones. This genome's genes are matched to them by orthology.

Reaction sequence 1:
Step 1: L-Glutamate => N-Acetyl-L-glutamate. Acetyl-CoA + L-Glutamate <=> CoA + N-Acetyl-L-glutamate (R00259, EC 2.3.1.1). Catalysed by bifunctional N-acetylglutamate synthase/kinase: argB (LG3211_1890).
Step 2: N-Acetyl-L-glutamate => N-Acetyl-L-glutamate 5-phosphate. ATP + N-Acetyl-L-glutamate <=> ADP + N-Acetyl-L-glutamate 5-phosphate (R02649, EC 2.7.2.8). Catalysed by bifunctional N-acetylglutamate synthase/kinase: argB.
Step 3: N-Acetyl-L-glutamate 5-phosphate => N-Acetyl-L-glutamate 5-semialdehyde. N-Acetyl-L-glutamate 5-semialdehyde + Orthophosphate + NADP+ <=> N-Acetyl-L-glutamate 5-phosphate + NADPH + H+ (R03443, EC 1.2.1.38). Catalysed by N-acetyl-gamma-glutamyl-phosphate reductase: argC (LG3211_1892).
Step 4: N-Acetyl-L-glutamate 5-semialdehyde => N-Acetylornithine. N-Acetylornithine + 2-Oxoglutarate <=> N-Acetyl-L-glutamate 5-semialdehyde + L-Glutamate (R02283, EC 2.6.1.11). Catalysed by acetylornithine/N-succinyldiaminopimelate aminotransferase: LG3211_0917.
Step 5: N-Acetylornithine + Carbamoyl phosphate => N-Acetyl-L-citrulline. Carbamoyl phosphate + N-Acetylornithine <=> Orthophosphate + N-Acetyl-L-citrulline (R07245, EC 2.1.3.9). Catalysed by N-acetylornithine carbamoyltransferase: argF (LG3211_1887).
Step 6: N-Acetyl-L-citrulline => L-Citrulline. N-Acetyl-L-citrulline + H2O <=> Acetate + L-Citrulline (R09107, EC 3.5.1.16). Catalysed by acetylornithine deacetylase: argE (LG3211_1889).
Step 7: L-Citrulline + L-Aspartate => N-(L-Arginino)succinate. ATP + L-Citrulline + L-Aspartate <=> AMP + Diphosphate + N-(L-Arginino)succinate (R01954, EC 6.3.4.5). Catalysed by argininosuccinate synthase: argG (LG3211_1888).
Step 8: N-(L-Arginino)succinate => L-Arginine + Fumarate. N-(L-Arginino)succinate <=> Fumarate + L-Arginine (R01086, EC 4.3.2.1). Catalysed by argininosuccinate lyase: argH (LG3211_1894).

Reaction sequence 2 (genes listed for only part of it):
Step 1: Ammonia => L-Glutamine. ATP + L-Glutamate + Ammonia <=> ADP + Orthophosphate + L-Glutamine (R00253, EC 6.3.1.2). Catalysed by glutamine synthetase: glnA (LG3211_0189).
Step 2: L-Glutamine => Carbamoyl phosphate. 2 ATP + L-Glutamine + HCO3- + H2O <=> 2 ADP + Orthophosphate + L-Glutamate + Carbamoyl phosphate (R00575, EC 6.3.5.5). Catalysed by carbamoyl-phosphate synthase large subunit: carB (LG3211_2315); carbamoyl-phosphate synthase small subunit: carA (LG3211_2313).
Step 3: Carbamoyl phosphate => L-Citrulline. Reaction R01398. No gene is listed for this step.
Step 4: L-Citrulline => N-(L-Arginino)succinate. Reaction R01954 (argG), as in step 7 of reaction sequence 1.
Step 5: N-(L-Arginino)succinate => L-Arginine. Reaction R01086 (argH), as in step 8 of reaction sequence 1.
Step 6: L-Arginine => CO2 + Ammonia. Reaction R13308. No gene is listed for this step.

Further reactions:
N-Acetylornithine => L-Ornithine. N-Acetylornithine + H2O <=> Acetate + L-Ornithine (R00669, EC 3.5.1.16). Catalysed by acetylornithine deacetylase: argE.
L-Arginine => L-Ornithine + Urea. L-Arginine + H2O <=> L-Ornithine + Urea (R00551, EC 3.5.3.1). Catalysed by arginase: rocF (LG3211_3205), rocF (LG3211_4264), LG3211_4560.
L-Glutamate <=> Ammonia. L-Glutamate + NAD+ + H2O <=> 2-Oxoglutarate + Ammonia + NADH + H+ (R00243, EC 1.4.1.2). Catalysed by glutamate dehydrogenase: gdhB (LG3211_2689).
L-Glutamine => Ammonia. L-Glutamine + H2O <=> L-Glutamate + Ammonia (R00256, EC 6.3.5.5). Catalysed by carbamoyl-phosphate synthase large subunit: carB; carbamoyl-phosphate synthase small subunit: carA.
2-Oxoglutarate => L-Glutamate. L-Alanine + 2-Oxoglutarate <=> Pyruvate + L-Glutamate (R00258, EC 2.6.1.2). Catalysed by alanine-synthesizing transaminase: LG3211_0577.
2-Oxoglutarate => L-Glutamate. L-Aspartate + 2-Oxoglutarate <=> Oxaloacetate + L-Glutamate (R00355, EC 2.6.1.1). Catalysed by aspartate aminotransferase: LG3211_3723.

Name of this pathway: Arginine biosynthesis - Lysobacter gummosus
KEGG pathway lgu00220
Class: Metabolism > Amino acid metabolism

Modules complete in this genome:
Ornithine biosynthesis, glutamate => ornithine (M00028)
Arginine biosynthesis, glutamate => acetylcitrulline => arginine (M00845)
